MDP0000649022 targets (part 2 of 2)
Malus domestica, PlantRegMap

Method: promoter scan with the factor's binding motif, no further support

Genes with the motif in their promoter, continued:
MDP0000140019, MDP0000414219, MDP0000503228, MDP0000319519, MDP0000299519, MDP0000382821, MDP0000492194, MDP0000273744, MDP0000627392, MDP0000301342, MDP0000193172, MDP0000181362, MDP0000710378, MDP0000194538, MDP0000012693, MDP0000156895, MDP0000174449, MDP0000202656, MDP0000185031, MDP0000244857, MDP0000308753, MDP0000238262, MDP0000128030, MDP0000308606, MDP0000202726,
MDP0000250361, MDP0000393462, MDP0000218073, MDP0000265214, MDP0000224701, MDP0000449901, MDP0000366188, MDP0000680699, MDP0000637620, MDP0000190173, MDP0000943190, MDP0000124617, MDP0000757203, MDP0000231283, MDP0000240458, MDP0000658830, MDP0000121576, MDP0000290529, MDP0000842264, MDP0000776161, MDP0000287117, MDP0000285243, MDP0000311632, MDP0000306427, MDP0000242436,
MDP0000419660, MDP0000275177, MDP0000572721, MDP0000292218, MDP0000249769, MDP0000623588, MDP0000145554, MDP0000122563, MDP0000306321, MDP0000311698, MDP0000310430, MDP0000261746, MDP0000176412, MDP0000380330, MDP0000195279, MDP0000728083, MDP0000313179, MDP0000195636, MDP0000914085, MDP0000293052, MDP0000354392, MDP0000241796, MDP0000024936, MDP0000779747, MDP0000307711,
MDP0000234032, MDP0000331764, MDP0000316517, MDP0000193050, MDP0000834996, MDP0000169843, MDP0000491894, MDP0000222202, MDP0000138115, MDP0000204077, MDP0000484325, MDP0000261236, MDP0000289204, MDP0000630821, MDP0000930755, MDP0000566327, MDP0000766214, MDP0000419013, MDP0000263559, MDP0000165707, MDP0000341866, MDP0000189196, MDP0000273752, MDP0000142665, MDP0000733399,
MDP0000454710, MDP0000494542, MDP0000212958, MDP0000643287, MDP0000314803, MDP0000186137, MDP0000848538, MDP0000293516, MDP0000306800, MDP0000321492, MDP0000215635, MDP0000191001, MDP0000188633, MDP0000122126, MDP0000587199, MDP0000247601, MDP0000645050, MDP0000279052, MDP0000127630, MDP0000311801, MDP0000312567, MDP0000283789, MDP0000462149, MDP0000317313, MDP0000181883,
MDP0000282976, MDP0000254009, MDP0000215498, MDP0000531313, MDP0000273124, MDP0000195035, MDP0000314547, MDP0000313925, MDP0000211180, MDP0000157771, MDP0000704175, MDP0000274272, MDP0000151862, MDP0000177168, MDP0000201271, MDP0000287293, MDP0000173497, MDP0000243470, MDP0000234849, MDP0000266515, MDP0000613011, MDP0000628093, MDP0000270094, MDP0000211664, MDP0000330033,
MDP0000141448, MDP0000383784, MDP0000191153, MDP0000580574, MDP0000232101, MDP0000359719, MDP0000026514, MDP0000523939, MDP0000744833, MDP0000224715, MDP0000744376, MDP0000446573, MDP0000186762, MDP0000162300, MDP0000902642, MDP0000872868, MDP0000292544, MDP0000425955, MDP0000283002, MDP0000488101, MDP0000251914, MDP0000853106, MDP0000232929, MDP0000619700, MDP0000258088,
MDP0000219695, MDP0000728006, MDP0000274322, MDP0000257546, MDP0000208207, MDP0000320551, MDP0000924199, MDP0000514418, MDP0000193798, MDP0000279255, MDP0000363287, MDP0000228473, MDP0000528241, MDP0000282029, MDP0000270463, MDP0000354168, MDP0000319522, MDP0000222275, MDP0000746063, MDP0000253250, MDP0000159404, MDP0000253097, MDP0000007997, MDP0000210353, MDP0000758845,
MDP0000884053, MDP0000253949, MDP0000123665, MDP0000246902, MDP0000119284, MDP0000305427, MDP0000762344, MDP0000833759, MDP0000470887, MDP0000132426, MDP0000141615, MDP0000198120, MDP0000312564, MDP0000323330, MDP0000876556, MDP0000205850, MDP0000276805, MDP0000333069, MDP0000627620, MDP0000277967, MDP0000881442, MDP0000208065, MDP0000292293, MDP0000192468, MDP0000302749,
MDP0000951223, MDP0000326719, MDP0000371401, MDP0000176019, MDP0000241823, MDP0000380530, MDP0000243102, MDP0000312982, MDP0000135807, MDP0000948518, MDP0000140679, MDP0000768445, MDP0000267643, MDP0000742797, MDP0000415189, MDP0000342145, MDP0000270524, MDP0000856732, MDP0000946821, MDP0000245208, MDP0000141352, MDP0000250967, MDP0000144086, MDP0000385350, MDP0000308165,
MDP0000279487, MDP0000176449, MDP0000230489, MDP0000595081, MDP0000292177, MDP0000251942, MDP0000270186, MDP0000339620, MDP0000557414, MDP0000229742, MDP0000178973, MDP0000313884, MDP0000705786, MDP0000862091, MDP0000182870, MDP0000303198, MDP0000797531, MDP0000292136, MDP0000653125, MDP0000601705, MDP0000542944, MDP0000255932, MDP0000386738, MDP0000768772, MDP0000656154,
MDP0000253371, MDP0000197855, MDP0000170512, MDP0000638064, MDP0000849519, MDP0000828392, MDP0000293002, MDP0000545089, MDP0000778166, MDP0000871409, MDP0000203241, MDP0000152067, MDP0000264063, MDP0000238674, MDP0000276327, MDP0000123144, MDP0000304124, MDP0000206290, MDP0000205772, MDP0000275961, MDP0000730900, MDP0000575355, MDP0000256162, MDP0000390437, MDP0000321774,
MDP0000127015, MDP0000232350, MDP0000306900, MDP0000670529, MDP0000880063, MDP0000252362, MDP0000124187, MDP0000861174, MDP0000151800, MDP0000311848, MDP0000217860, MDP0000179074, MDP0000911607, MDP0000227333, MDP0000191939, MDP0000320684, MDP0000178527, MDP0000142076, MDP0000131874, MDP0000171241, MDP0000138841, MDP0000726012, MDP0000884621, MDP0000322130, MDP0000303420,
MDP0000168761, MDP0000154855, MDP0000258167, MDP0000121822, MDP0000143144, MDP0000212760, MDP0000606869, MDP0000533239, MDP0000205890, MDP0000309992, MDP0000591083, MDP0000197509, MDP0000174334, MDP0000451038, MDP0000187584, MDP0000162509, MDP0000123905, MDP0000653525, MDP0000135665, MDP0000152076, MDP0000222435, MDP0000240556, MDP0000939108, MDP0000295921, MDP0000188868,
MDP0000314303, MDP0000131572, MDP0000327126, MDP0000189503, MDP0000290494, MDP0000736236, MDP0000122084, MDP0000547052, MDP0000188935, MDP0000121309, MDP0000500690, MDP0000735372, MDP0000245994, MDP0000121634, MDP0000141758, MDP0000128653, MDP0000740648, MDP0000190591, MDP0000293842, MDP0000904634, MDP0000785523, MDP0000132870, MDP0000186080, MDP0000158893, MDP0000362296,
MDP0000207354, MDP0000501226, MDP0000269701, MDP0000458454, MDP0000294813, MDP0000280227, MDP0000158720, MDP0000296109, MDP0000219584, MDP0000379015, MDP0000161275, MDP0000171744, MDP0000193004, MDP0000213713, MDP0000243538, MDP0000401049, MDP0000514358, MDP0000152049, MDP0000130824, MDP0000210279, MDP0000144280, MDP0000131322, MDP0000379391, MDP0000130099, MDP0000168881,
MDP0000208202, MDP0000277562, MDP0000165990, MDP0000292892, MDP0000481973, MDP0000183688, MDP0000430897, MDP0000177010, MDP0000622919, MDP0000545221, MDP0000406536, MDP0000692464, MDP0000223243, MDP0000320110, MDP0000598315, MDP0000140641, MDP0000267886, MDP0000183752, MDP0000161142, MDP0000374700, MDP0000728228, MDP0000314575, MDP0000129577, MDP0000188604, MDP0000419196,
MDP0000266274, MDP0000152369, MDP0000192489, MDP0000464755, MDP0000176263, MDP0000523797, MDP0000295860, MDP0000171364, MDP0000335952, MDP0000228658, MDP0000220972, MDP0000199184, MDP0000205491, MDP0000159365, MDP0000180310, MDP0000745654, MDP0000291419, MDP0000129940, MDP0000166432, MDP0000125452, MDP0000933141, MDP0000119551, MDP0000759336, MDP0000284745, MDP0000316122,
MDP0000210865, MDP0000205622, MDP0000711760, MDP0000126232, MDP0000289009, MDP0000829242, MDP0000618683, MDP0000156100, MDP0000308856, MDP0000316238, MDP0000629440, MDP0000256376, MDP0000237304, MDP0000237989, MDP0000771151, MDP0000682951, MDP0000216230, MDP0000552174, MDP0000087056, MDP0000844205, MDP0000491511, MDP0000278543, MDP0000321312, MDP0000141800, MDP0000167843,
MDP0000148749, MDP0000298711, MDP0000234013, MDP0000315417, MDP0000166535, MDP0000142574, MDP0000273839, MDP0000157113, MDP0000166372, MDP0000894596, MDP0000305295, MDP0000427366, MDP0000560252, MDP0000224417, MDP0000795863, MDP0000311517, MDP0000802512, MDP0000267905, MDP0000228549, MDP0000478512, MDP0000623346, MDP0000492244, MDP0000316867, MDP0000136546, MDP0000908053,
MDP0000187921, MDP0000696952, MDP0000297978, MDP0000262725, MDP0000260195, MDP0000582810, MDP0000351017, MDP0000201655, MDP0000204794, MDP0000330077, MDP0000462809, MDP0000322261, MDP0000781486, MDP0000232179, MDP0000601071, MDP0000147415, MDP0000370937, MDP0000148260, MDP0000233099, MDP0000295443, MDP0000885638, MDP0000212239, MDP0000462801, MDP0000187200, MDP0000224635,
MDP0000260399, MDP0000172862, MDP0000145663, MDP0000138874, MDP0000569487, MDP0000294110, MDP0000281786, MDP0000331376, MDP0000210484, MDP0000298312, MDP0000142206, MDP0000171271, MDP0000825285, MDP0000919087, MDP0000481249, MDP0000497724, MDP0000257313, MDP0000298901, MDP0000307728, MDP0000186322, MDP0000147563, MDP0000307809, MDP0000276663, MDP0000218940, MDP0000265868,
MDP0000700880, MDP0000251497, MDP0000779896, MDP0000298598, MDP0000378551, MDP0000191379, MDP0000874800, MDP0000126384, MDP0000164958, MDP0000185178, MDP0000235597, MDP0000302858, MDP0000300867, MDP0000270176, MDP0000802622, MDP0000188003, MDP0000288728, MDP0000196372, MDP0000119727, MDP0000199531, MDP0000716501, MDP0000800539, MDP0000197162, MDP0000210295, MDP0000148094,
MDP0000319822, MDP0000193542, MDP0000274009, MDP0000662999, MDP0000203894, MDP0000235700, MDP0000280642, MDP0000174961, MDP0000244250, MDP0000742908, MDP0000238081, MDP0000302300, MDP0000187591, MDP0000133188, MDP0000461300, MDP0000252884, MDP0000879912, MDP0000146246, MDP0000263016, MDP0000208684, MDP0000206791, MDP0000171847, MDP0000216187, MDP0000529313, MDP0000171689,
MDP0000269476, MDP0000319695, MDP0000251606, MDP0000736994, MDP0000194613, MDP0000342346, MDP0000186231, MDP0000214773, MDP0000286332, MDP0000522880, MDP0000880508, MDP0000932413, MDP0000143156, MDP0000140569, MDP0000319342, MDP0000256360, MDP0000267827, MDP0000587310, MDP0000248017, MDP0000205440, MDP0000249183, MDP0000129954, MDP0000234528, MDP0000662097, MDP0000216494,
MDP0000483979, MDP0000348058, MDP0000262403, MDP0000170568, MDP0000571121, MDP0000301848, MDP0000204412, MDP0000174419, MDP0000123004, MDP0000709980, MDP0000152142, MDP0000656178, MDP0000353778, MDP0000128281, MDP0000450042, MDP0000588798, MDP0000159786, MDP0000322056, MDP0000138695, MDP0000322330, MDP0000163493, MDP0000268731, MDP0000479856, MDP0000214177, MDP0000586873,
MDP0000311287, MDP0000264714, MDP0000377084, MDP0000158374, MDP0000902119, MDP0000456271, MDP0000196018, MDP0000946378, MDP0000294785, MDP0000278293, MDP0000175004, MDP0000279862, MDP0000159130, MDP0000127231, MDP0000145858, MDP0000700350, MDP0000656929, MDP0000863404, MDP0000221926, MDP0000139755, MDP0000254535, MDP0000195013, MDP0000593382, MDP0000241432, MDP0000121653,
MDP0000199983, MDP0000599845, MDP0000136957, MDP0000121580, MDP0000483301, MDP0000500661, MDP0000180936, MDP0000444838, MDP0000568474, MDP0000298689, MDP0000259176, MDP0000696847, MDP0000196339, MDP0000251846, MDP0000295959, MDP0000191980, MDP0000284776, MDP0000388583, MDP0000431925, MDP0000400931, MDP0000203112, MDP0000210785, MDP0000228282, MDP0000295064, MDP0000855122,
MDP0000181297, MDP0000629914, MDP0000574053, MDP0000214451, MDP0000821125, MDP0000263166, MDP0000184965, MDP0000182868, MDP0000723073, MDP0000182262, MDP0000590966, MDP0000412419, MDP0000551921, MDP0000138891, MDP0000294700, MDP0000232150, MDP0000388773, MDP0000182172, MDP0000222238, MDP0000376952, MDP0000900067, MDP0000683044, MDP0000931030, MDP0000544538, MDP0000190276,
MDP0000271694, MDP0000864100, MDP0000143280, MDP0000136320, MDP0000257307, MDP0000272135, MDP0000233454, MDP0000572034, MDP0000182497, MDP0000154470, MDP0000215546, MDP0000926304, MDP0000301320, MDP0000231327, MDP0000480994, MDP0000317599, MDP0000645780, MDP0000658289, MDP0000258807, MDP0000162215, MDP0000640144, MDP0000151350, MDP0000291802, MDP0000226841, MDP0000905600,
MDP0000647737, MDP0000274031, MDP0000236317, MDP0000333423, MDP0000195556, MDP0000231242, MDP0000163138, MDP0000898191, MDP0000453207, MDP0000302114, MDP0000273845, MDP0000264325, MDP0000290212, MDP0000202690, MDP0000240930, MDP0000323489, MDP0000303933, MDP0000212007, MDP0000161177, MDP0000153424, MDP0000668608, MDP0000523142, MDP0000161508, MDP0000124781, MDP0000261331,
MDP0000320418, MDP0000246792, MDP0000322173, MDP0000304468, MDP0000292802, MDP0000285282, MDP0000157297, MDP0000294058, MDP0000300317, MDP0000712620, MDP0000266343, MDP0000665070, MDP0000702387, MDP0000883016, MDP0000245282, MDP0000807341, MDP0000148638, MDP0000239381, MDP0000251508, MDP0000457862, MDP0000201797, MDP0000262301, MDP0000147546, MDP0000252775, MDP0000276174,
MDP0000272549, MDP0000136517, MDP0000202027, MDP0000341930, MDP0000246258, MDP0000616011, MDP0000545758, MDP0000510119, MDP0000807587, MDP0000177070, MDP0000213245, MDP0000184045, MDP0000602301, MDP0000186097, MDP0000275926, MDP0000262639, MDP0000285227, MDP0000190438, MDP0000268401, MDP0000154812, MDP0000222996, MDP0000391531, MDP0000321996, MDP0000168101, MDP0000593593,
MDP0000233640, MDP0000412417, MDP0000223220, MDP0000186398, MDP0000156135, MDP0000294124, MDP0000750542, MDP0000180306, MDP0000274435, MDP0000225404, MDP0000298748, MDP0000374902, MDP0000902781, MDP0000174606, MDP0000279943, MDP0000242411, MDP0000701649, MDP0000269990, MDP0000915743, MDP0000315740, MDP0000487152, MDP0000135877, MDP0000756176, MDP0000822913, MDP0000877582,
MDP0000841671, MDP0000608278, MDP0000182589, MDP0000300450, MDP0000129942, MDP0000831931, MDP0000260116, MDP0000241237, MDP0000321191, MDP0000276760, MDP0000146221, MDP0000128438, MDP0000415408, MDP0000194110, MDP0000221859, MDP0000657423, MDP0000764227, MDP0000227375, MDP0000264908, MDP0000316559, MDP0000233229, MDP0000865896, MDP0000224176, MDP0000547757, MDP0000322515,
MDP0000125601, MDP0000288192, MDP0000252590, MDP0000802513, MDP0000322034, MDP0000172710, MDP0000948645, MDP0000145743, MDP0000725969, MDP0000120966, MDP0000253174, MDP0000754356, MDP0000821721, MDP0000230980, MDP0000297052, MDP0000205768, MDP0000684169, MDP0000256673, MDP0000213694, MDP0000388582, MDP0000846709, MDP0000391811, MDP0000266974, MDP0000316688, MDP0000339998,
MDP0000745725, MDP0000120387, MDP0000135059, MDP0000464633, MDP0000707539, MDP0000157852, MDP0000224968, MDP0000186555, MDP0000407802, MDP0000334041, MDP0000621947, MDP0000919338, MDP0000347332, MDP0000818946, MDP0000186207, MDP0000619897, MDP0000237272, MDP0000514128, MDP0000179847, MDP0000779091, MDP0000245107, MDP0000298084, MDP0000219689, MDP0000304472, MDP0000133120,
MDP0000297044, MDP0000166028, MDP0000185145, MDP0000288014, MDP0000779795, MDP0000151626, MDP0000241544, MDP0000322170, MDP0000656552, MDP0000208042, MDP0000713715, MDP0000293711, MDP0000659853, MDP0000215332, MDP0000263823, MDP0000278963, MDP0000572931, MDP0000601325, MDP0000322776, MDP0000682258, MDP0000296871, MDP0000321156, MDP0000735252, MDP0000704996, MDP0000179656,
MDP0000212560, MDP0000034413, MDP0000281065, MDP0000500938, MDP0000443502, MDP0000186303, MDP0000250071, MDP0000697140, MDP0000431533, MDP0000236656, MDP0000161129, MDP0000298133, MDP0000319669, MDP0000179778, MDP0000302777, MDP0000611070, MDP0000532631, MDP0000709342, MDP0000282600, MDP0000686503, MDP0000216262, MDP0000315497, MDP0000173498, MDP0000828684, MDP0000186541,
MDP0000176975, MDP0000415407, MDP0000137948, MDP0000354630, MDP0000287865, MDP0000930526, MDP0000352395, MDP0000257698, MDP0000178814, MDP0000141335, MDP0000859563, MDP0000288311, MDP0000340236, MDP0000288876, MDP0000191786, MDP0000617209, MDP0000252746, MDP0000205874, MDP0000850193, MDP0000245314, MDP0000607414, MDP0000255900, MDP0000310940, MDP0000166404, MDP0000097759,
MDP0000785636, MDP0000521309, MDP0000161288, MDP0000233098, MDP0000225515, MDP0000143429, MDP0000249342, MDP0000725398, MDP0000748669, MDP0000309643, MDP0000442522, MDP0000196574, MDP0000149663, MDP0000270083, MDP0000182939, MDP0000319827, MDP0000137167, MDP0000638319, MDP0000173822, MDP0000286043, MDP0000417688, MDP0000235548, MDP0000294002, MDP0000768821, MDP0000137473,
MDP0000719709, MDP0000891103, MDP0000337362, MDP0000169885, MDP0000180993, MDP0000129775, MDP0000812077, MDP0000270731, MDP0000294563, MDP0000160876, MDP0000161691, MDP0000935925, MDP0000196662, MDP0000220511, MDP0000243726, MDP0000147804, MDP0000153547, MDP0000928620, MDP0000169428, MDP0000237850, MDP0000161139, MDP0000605925, MDP0000288251, MDP0000903665, MDP0000245651,
MDP0000866189, MDP0000836363, MDP0000163548, MDP0000557282, MDP0000221479, MDP0000737811, MDP0000204886, MDP0000250026, MDP0000377232, MDP0000306329, MDP0000176633, MDP0000415257, MDP0000207423, MDP0000629061, MDP0000934414, MDP0000918514, MDP0000238940, MDP0000160541, MDP0000317053, MDP0000568387, MDP0000339174, MDP0000729522, MDP0000256461, MDP0000948115, MDP0000308925,
MDP0000881546, MDP0000206646, MDP0000307013, MDP0000723275, MDP0000660494, MDP0000270640, MDP0000264412, MDP0000359114, MDP0000558147, MDP0000184309, MDP0000789845, MDP0000415972, MDP0000131411, MDP0000270361, MDP0000213341, MDP0000860799, MDP0000131006, MDP0000921891, MDP0000375076, MDP0000128446, MDP0000813740, MDP0000170457, MDP0000134680, MDP0000150239, MDP0000944973,
MDP0000140249, MDP0000231718, MDP0000243113, MDP0000143458, MDP0000184450, MDP0000438424, MDP0000140220, MDP0000828532, MDP0000604089, MDP0000613143, MDP0000350608, MDP0000163709, MDP0000191949, MDP0000805675, MDP0000929882, MDP0000164161, MDP0000402183, MDP0000248777, MDP0000773491, MDP0000275314, MDP0000912152, MDP0000745172, MDP0000404660, MDP0000280855, MDP0000358439,
MDP0000250833, MDP0000138284, MDP0000789055, MDP0000222883, MDP0000136090, MDP0000316085, MDP0000183898, MDP0000941390, MDP0000252629, MDP0000295473, MDP0000167955, MDP0000229908, MDP0000206943, MDP0000504308, MDP0000263035, MDP0000126334, MDP0000242267, MDP0000249034, MDP0000349180, MDP0000261625, MDP0000200423, MDP0000336545, MDP0000234390, MDP0000930064, MDP0000290937,
MDP0000249111, MDP0000269687, MDP0000276770, MDP0000437672, MDP0000939677, MDP0000781200, MDP0000125650, MDP0000175245, MDP0000250399, MDP0000120797, MDP0000321512, MDP0000181942, MDP0000252421, MDP0000184872, MDP0000153395, MDP0000604702, MDP0000253640, MDP0000200171, MDP0000244424, MDP0000237772, MDP0000885462, MDP0000573751, MDP0000651685, MDP0000514035, MDP0000216267,
MDP0000195256, MDP0000603846, MDP0000195781, MDP0000138275, MDP0000148258, MDP0000525529, MDP0000239766, MDP0000258542, MDP0000346170, MDP0000671120, MDP0000278691, MDP0000755796, MDP0000496192, MDP0000168203, MDP0000183907, MDP0000724757, MDP0000259670, MDP0000662303, MDP0000317186, MDP0000350214, MDP0000319416, MDP0000290477, MDP0000174161, MDP0000254415, MDP0000159797,
MDP0000182740, MDP0000267098, MDP0000789227, MDP0000785513, MDP0000203835, MDP0000328704, MDP0000171887, MDP0000909614, MDP0000268519, MDP0000530786, MDP0000443290, MDP0000136032, MDP0000440599, MDP0000125821, MDP0000409920, MDP0000187986, MDP0000315980, MDP0000902209, MDP0000545129, MDP0000941816, MDP0000869752, MDP0000188945, MDP0000161757, MDP0000021756, MDP0000540086,
MDP0000587292, MDP0000710525, MDP0000633623, MDP0000280416, MDP0000319795, MDP0000651396, MDP0000258110, MDP0000651595, MDP0000237977, MDP0000241913, MDP0000131366, MDP0000207727, MDP0000302754, MDP0000783120, MDP0000191663, MDP0000300456, MDP0000156222, MDP0000228096, MDP0000330429, MDP0000250798, MDP0000263999, MDP0000334368, MDP0000447111, MDP0000342757, MDP0000168897,
MDP0000219950, MDP0000541757, MDP0000239614, MDP0000269765, MDP0000763987, MDP0000177330, MDP0000251916, MDP0000923127, MDP0000311033, MDP0000204446, MDP0000437402, MDP0000184407, MDP0000278996, MDP0000179251, MDP0000307175, MDP0000606400, MDP0000222241, MDP0000349437, MDP0000217406, MDP0000075705, MDP0000238689, MDP0000282272, MDP0000320511, MDP0000143015, MDP0000211096,
MDP0000145724, MDP0000254345, MDP0000166116, MDP0000930429, MDP0000479961, MDP0000319956, MDP0000258977, MDP0000198103, MDP0000300953, MDP0000284139, MDP0000697468, MDP0000252463, MDP0000182969, MDP0000180046, MDP0000147523, MDP0000657082, MDP0000122824, MDP0000171097, MDP0000136642, MDP0000267894, MDP0000143143, MDP0000841946, MDP0000088036, MDP0000171509, MDP0000151273,
MDP0000915989, MDP0000354291, MDP0000273242, MDP0000226451, MDP0000658686, MDP0000661831, MDP0000723168, MDP0000121575, MDP0000235752, MDP0000319167, MDP0000589518, MDP0000381552, MDP0000158113, MDP0000188175, MDP0000559105, MDP0000307467, MDP0000156045, MDP0000251667, MDP0000276816, MDP0000474647, MDP0000831007, MDP0000789537, MDP0000618921, MDP0000267864, MDP0000711254,
MDP0000658696, MDP0000721581, MDP0000889811, MDP0000313480, MDP0000133203, MDP0000403195, MDP0000198152, MDP0000312606, MDP0000152287, MDP0000162817, MDP0000145046, MDP0000511886, MDP0000176217, MDP0000312716, MDP0000631128, MDP0000294713, MDP0000156907, MDP0000763462, MDP0000206239, MDP0000495694, MDP0000223937, MDP0000288413, MDP0000270644, MDP0000200820, MDP0000374252,
MDP0000183530, MDP0000281977, MDP0000314729, MDP0000254380, MDP0000630763, MDP0000298208, MDP0000180825, MDP0000438765, MDP0000162731, MDP0000793302, MDP0000663500, MDP0000333167, MDP0000234271, MDP0000368098, MDP0000201745, MDP0000408853, MDP0000135974, MDP0000186783, MDP0000264749, MDP0000550724, MDP0000370184, MDP0000951638, MDP0000579951, MDP0000669080, MDP0000272331,
MDP0000147700, MDP0000755512, MDP0000192797, MDP0000186531, MDP0000220285, MDP0000129112, MDP0000136776, MDP0000186694, MDP0000418607, MDP0000124388, MDP0000231459, MDP0000218609, MDP0000246812, MDP0000591257, MDP0000828573, MDP0000164430, MDP0000934674, MDP0000250529, MDP0000152654, MDP0000144202, MDP0000159649, MDP0000706757, MDP0000418316, MDP0000194880, MDP0000278555,
MDP0000514019, MDP0000246204, MDP0000784851, MDP0000257330, MDP0000188942, MDP0000046158, MDP0000299484, MDP0000316151, MDP0000273669, MDP0000122923, MDP0000644679, MDP0000156587, MDP0000130036, MDP0000623494, MDP0000184290, MDP0000206914, MDP0000476444, MDP0000211600, MDP0000281117, MDP0000285147, MDP0000670224, MDP0000211947, MDP0000875642, MDP0000190194, MDP0000290200,
MDP0000640764, MDP0000252512, MDP0000832040, MDP0000135954, MDP0000138900, MDP0000056935, MDP0000271766, MDP0000264827, MDP0000488713, MDP0000473430, MDP0000365159, MDP0000206276, MDP0000280481, MDP0000124211, MDP0000220131, MDP0000193095, MDP0000336174, MDP0000372061, MDP0000208025, MDP0000150861, MDP0000293745, MDP0000165841, MDP0000306327, MDP0000284136, MDP0000313171,
MDP0000228730, MDP0000169661, MDP0000310475, MDP0000319897, MDP0000119814, MDP0000338739, MDP0000943095, MDP0000268035, MDP0000281672, MDP0000249966, MDP0000833042, MDP0000214678, MDP0000307370, MDP0000195583, MDP0000329229, MDP0000365663, MDP0000218945, MDP0000313066, MDP0000700383, MDP0000634630, MDP0000145321, MDP0000259057, MDP0000314009, MDP0000949017, MDP0000802413,
MDP0000156144, MDP0000519530, MDP0000222251, MDP0000179083, MDP0000921864, MDP0000259849, MDP0000234215, MDP0000158821, MDP0000143554, MDP0000322575, MDP0000545663, MDP0000701561, MDP0000925419, MDP0000313727, MDP0000772740, MDP0000225978, MDP0000154668, MDP0000131550, MDP0000394917, MDP0000120325, MDP0000710761, MDP0000296541, MDP0000254944, MDP0000140430, MDP0000186497,
MDP0000505541, MDP0000268475, MDP0000633090, MDP0000726820, MDP0000155756, MDP0000278359, MDP0000270966, MDP0000257298, MDP0000254859, MDP0000202157, MDP0000160569, MDP0000571925, MDP0000258129, MDP0000756709, MDP0000858323, MDP0000350561, MDP0000433694, MDP0000286604, MDP0000249404, MDP0000240321, MDP0000172418, MDP0000418263, MDP0000299112, MDP0000795091, MDP0000827881,
MDP0000192850, MDP0000280551, MDP0000231490, MDP0000238942, MDP0000286135, MDP0000302895, MDP0000249366, MDP0000199738, MDP0000581661, MDP0000267115, MDP0000895663, MDP0000225141
